Pyridoxal 5'-phosphate salvage in Mucilaginibacter ginkgonis

Class: Cofactor metabolism. Proteins placed by automatic annotation (unreviewed entries).

Sub-pathway: pyridoxal 5'-phosphate from pyridoxine 5'-phosphate
Step 1 of 1: pyridoxal 5'-phosphate synthase (EC 1.4.3.5). Genes: pdxH (GO620_009325, A0A6I4I1X7)
  pyridoxine 5'-phosphate + O2 = pyridoxal 5'-phosphate + H2O2 [RHEA:15149]
  pyridoxamine 5'-phosphate + O2 + H2O = pyridoxal 5'-phosphate + H2O2 + NH4(+) [RHEA:15817]
